Organism: Biostraticola tofi. Proteins placed by automatic annotation (unreviewed entries).

Member: preQ1 synthase (EC 1.7.1.13). Genes: queF (EDC52_11142, A0A4R3YJI0)
  7-aminomethyl-7-carbaguanine + 2 NADP(+) = 7-cyano-7-carbaguanine + 2 NADPH + 3 H(+) [RHEA:13409]
Member: tRNA-guanosine(34) preQ1 transglycosylase (EC 2.4.2.29). Genes: tgt (EDC52_107103, A0A4R3YPX1)
  7-aminomethyl-7-carbaguanine + guanosine(34) in tRNA = 7-aminomethyl-7-carbaguanosine(34) in tRNA + guanine [RHEA:24104]
Member: S-adenosylmethionine:tRNA ribosyltransferase-isomerase (EC 2.4.99.17). Genes: queA (EDC52_107102, A0A4R3YPR2)
  7-aminomethyl-7-carbaguanosine(34) in tRNA + S-adenosyl-L-methionine = epoxyqueuosine(34) in tRNA + adenine + L-methionine + 2 H(+) [RHEA:32155]
Member: epoxyqueuosine reductase (EC 1.17.99.6). Genes: queG (EDC52_102321, A0A4R3Z3V7), queH (EDC52_10780, A0A4V2W430)
  epoxyqueuosine(34) in tRNA + AH2 = queuosine(34) in tRNA + A + H2O [RHEA:32159]

Pathway: tRNA-queuosine biosynthesis (trna modification) in Biostraticola tofi.
